Riboflavin biosynthesis in Caballeronia catudaia

Class: Cofactor biosynthesis. Proteins placed by automatic annotation (unreviewed entries).

Sub-pathway: 2-hydroxy-3-oxobutyl phosphate from D-ribulose 5-phosphate
Step 1 of 1: 3,4-dihydroxy-2-butanone-4-phosphate synthase (EC 4.1.99.12). Genes: ribB (AWB75_01814, A0A158A690), ribB (AWB75_02449, A0A158AP71)
  D-ribulose 5-phosphate = (2S)-2-hydroxy-3-oxobutyl phosphate + formate + H(+) [RHEA:18457]

Sub-pathway: 5-amino-6-(D-ribitylamino)uracil from GTP
Step 1 of 4: GTP cyclohydrolase II (EC 3.5.4.25). Genes: ribA (AWB75_03178, A0A158BA18)
  GTP + 4 H2O = 2,5-diamino-6-hydroxy-4-(5-phosphoribosylamino)-pyrimidine + formate + 2 phosphate + 3 H(+) [RHEA:23704]
Step 2 of 4: diaminohydroxyphosphoribosylaminopyrimidine deaminase (EC 3.5.4.26); 5-amino-6-(5-phosphoribosylamino)uracil reductase (EC 1.1.1.193). Genes: AWB75_02453 (A0A158ANV6)
  2,5-diamino-6-hydroxy-4-(5-phosphoribosylamino)-pyrimidine + H2O + H(+) = 5-amino-6-(5-phospho-D-ribosylamino)uracil + NH4(+) [RHEA:21868]
  5-amino-6-(5-phospho-D-ribitylamino)uracil + NADP(+) = 5-amino-6-(5-phospho-D-ribosylamino)uracil + NADPH + H(+) [RHEA:17845]

Sub-pathway: riboflavin from 2-hydroxy-3-oxobutyl phosphate and 5-amino-6-(D-ribitylamino)uracil
Step 1 of 2: 6,7-dimethyl-8-ribityllumazine synthase (EC 2.5.1.78). Genes: ribH (AWB75_02448, A0A158AP63)
  (2S)-2-hydroxy-3-oxobutyl phosphate + 5-amino-6-(D-ribitylamino)uracil = 6,7-dimethyl-8-(1-D-ribityl)lumazine + phosphate + 2 H2O + H(+) [RHEA:26152]
